A KEGG organism pathway
Organism: Cedecea neteri SSMD04 (Prokaryotes > Bacteria > Enterobacteria > Cedecea)
Genes are placed on KEGG's reference pathway by orthology. The organism may not use every step.

## Interactions and regulation (reference wiring, genes placed by orthology)
  UDPMurNAc(oyl-L-Ala-D-gamma-Glu-L-Lys-D-Ala-D-Ala) inhibits JT31_10465 [ampR].
  JT31_05085 [ompF] activates beta-Lactam antibiotics.
  beta-Lactam antibiotics inhibits mrcA, JT31_06530 [mrdA], JT31_08820 [ftsI]/JT31_22090 [ftsI] and the complex of JT31_18145 [acrB] + JT31_18150 [acrA] + JT31_15490 [tolC]/JT31_00890 [oprM].
  beta-Lactam antibiotics indirectly activates ampG and oppB group (oppB, oppD, JT31_00305 [oppA], JT31_04880 [oppA], JT31_22920 [oppA], JT31_22930 [oppC], JT31_22940 [oppF]).
  oppB group indirectly activates JT31_04240 [nagZ].
  ampG indirectly activates JT31_04240 [nagZ].
  JT31_04240 [nagZ] indirectly inhibits JT31_10465 [ampR].
  JT31_19665 [ompC] activates beta-Lactam antibiotics.

## Genes
  JT31_05085: porin [K09476]
  JT31_19665: membrane protein [K09475]
  ampG (JT31_07450): muropeptide transporter [K08218]
  JT31_04240: beta-hexosaminidase [K01207; EC 3.2.1.52]
  JT31_10465: LysR family transcriptional regulator [K17850]
  JT31_00305: peptide ABC transporter substrate-binding protein [K15580]
  JT31_04880: peptide ABC transporter substrate-binding protein [K15580]
  JT31_22920: peptide ABC transporter substrate-binding protein [K15580]
  oppB (JT31_22925): oligopeptide transporter permease [K15581]
  JT31_22930: peptide ABC transporter permease [K15582]
  oppD (JT31_22935): oligopeptide transporter ATP-binding component [K15583]
  JT31_22940: peptide ABC transporter ATP-binding protein [K10823]
  JT31_18150: multidrug transporter [K03585]
  JT31_18145: multidrug transporter [K18138]
  JT31_00890: RND transporter [K18139]
  JT31_15490: membrane protein [K12340]
  mrcA (JT31_13925): penicillin-binding protein 1A [K05366; EC 2.4.99.28, 3.4.16.4]
  JT31_06530: penicillin-binding protein 2 [K05515; EC 3.4.16.4]
  JT31_08820: cell division protein FtsI [K03587; EC 3.4.16.4]
  JT31_22090: peptidoglycan synthase [K03587; EC 3.4.16.4]

Name of this pathway: beta-Lactam resistance - Cedecea neteri SSMD04
KEGG pathway cnt01501
Class: Human Diseases > Drug resistance: antimicrobial
